Protein translocation > chloroplast > thylakoid membrane Tat translocation system
Eragrostis curvula, MapMan bin assignment (PLAZA 5.0)

Identifier: 23.1.6
Parent bin: Protein translocation > chloroplast
Child terms with annotated genes: Protein translocation > chloroplast > thylakoid membrane Tat translocation system > component cpTatC (2); Protein translocation > chloroplast > thylakoid membrane Tat translocation system > component Tha4 (2); Protein translocation > chloroplast > thylakoid membrane Tat translocation system > component HCF106 (2)

Protein translocation > chloroplast > thylakoid membrane Tat translocation system > component cpTatC (2):
EJB05_15551, EJB05_15555

Protein translocation > chloroplast > thylakoid membrane Tat translocation system > component Tha4 (2):
EJB05_57236, EJB05_05578

Protein translocation > chloroplast > thylakoid membrane Tat translocation system > component HCF106 (2):
EJB05_38255, EJB05_38306
